Prephenate biosynthesis in Thermaerobacillus caldiproteolyticus

Class: Metabolic intermediate biosynthesis. Proteins placed by automatic annotation (unreviewed entries).

Sub-pathway: prephenate from chorismate
Step 1 of 1: chorismate mutase (EC 5.4.99.5). Genes: HNR31_001807 (A0A7W0C0A4)
  chorismate = prephenate [RHEA:13897]
